# Photosynthesis > photophosphorylation > photosystem II > photosynthetic acclimation > regulatory phosphorylation > protein kinase (STN7)

Organism: Malus domestica
Source: MapMan bin assignment (PLAZA 5.0)

Genes assigned to this bin (1):
- MD13G1046400

Identifier: 1.1.1.5.1.1
Parent bin: Photosynthesis > photophosphorylation > photosystem II > photosynthetic acclimation > regulatory phosphorylation
